A KEGG organism pathway
Organism: Metabacillus sp. B2-18 (Prokaryotes > Bacteria > Bacilli > Metabacillus)
Derived from the reference map by orthology, which does not show that the pathway is active here.

[Reaction sequence 1]
(1) Pyruvate => (S)-2-Acetolactate. (S)-2-Acetolactate + CO2 <=> 2 Pyruvate (R00226, EC 2.2.1.6). Catalysed by acetolactate synthase I/II/III large subunit: LPC09_07675, ilvB (LPC09_18515); acetolactate synthase I/III small subunit: ilvN (LPC09_18510).
(2) (S)-2-Acetolactate <=> 3-Hydroxy-3-methyl-2-oxobutanoic acid (R05071, EC 1.1.1.86). Catalysed by ketol-acid reductoisomerase: ilvC (LPC09_18505).
(3) 3-Hydroxy-3-methyl-2-oxobutanoic acid <=> (R)-2,3-Dihydroxy-3-methylbutanoate. (R)-2,3-Dihydroxy-3-methylbutanoate + NADP+ <=> 3-Hydroxy-3-methyl-2-oxobutanoic acid + NADPH + H+ (R04440, EC 1.1.1.86). Catalysed by ketol-acid reductoisomerase: ilvC.
- Alternative to steps 2-3: (S)-2-Acetolactate => (R)-2,3-Dihydroxy-3-methylbutanoate. (R)-2,3-Dihydroxy-3-methylbutanoate + NADP+ <=> (S)-2-Acetolactate + NADPH + H+ (R04439, EC 1.1.1.86). Catalysed by ketol-acid reductoisomerase: ilvC.
(4) (R)-2,3-Dihydroxy-3-methylbutanoate => 3-Methyl-2-oxobutanoic acid. (R)-2,3-Dihydroxy-3-methylbutanoate <=> 3-Methyl-2-oxobutanoic acid + H2O (R04441, EC 4.2.1.9). Catalysed by dihydroxy-acid dehydratase: ilvD (LPC09_11010), ilvD (LPC09_15565).
(5) 3-Methyl-2-oxobutanoic acid => L-Valine. L-Valine + 2-Oxoglutarate <=> 3-Methyl-2-oxobutanoic acid + L-Glutamate (R01214, EC 2.6.1.42). Catalysed by branched-chain amino acid aminotransferase: LPC09_14870, ilvE (LPC09_18520).
(6) New starting compound: 2-Oxobutanoate => (S)-2-Aceto-2-hydroxybutanoate. Pyruvate + 2-Oxobutanoate <=> (S)-2-Aceto-2-hydroxybutanoate + CO2 (R08648, EC 2.2.1.6). Catalysed by acetolactate synthase I/II/III large subunit: LPC09_07675, ilvB; acetolactate synthase I/III small subunit: ilvN.
(7) (S)-2-Aceto-2-hydroxybutanoate <=> (R)-3-Hydroxy-3-methyl-2-oxopentanoate (R05069, EC 1.1.1.86). Catalysed by ketol-acid reductoisomerase: ilvC.
(8) (R)-3-Hydroxy-3-methyl-2-oxopentanoate <=> (R)-2,3-Dihydroxy-3-methylpentanoate. (R)-2,3-Dihydroxy-3-methylpentanoate + NADP+ <=> (R)-3-Hydroxy-3-methyl-2-oxopentanoate + NADPH + H+ (R05068, EC 1.1.1.86). Catalysed by ketol-acid reductoisomerase: ilvC.
(9) (R)-2,3-Dihydroxy-3-methylpentanoate => (S)-3-Methyl-2-oxopentanoic acid. (R)-2,3-Dihydroxy-3-methylpentanoate <=> (S)-3-Methyl-2-oxopentanoic acid + H2O (R05070, EC 4.2.1.9). Catalysed by dihydroxy-acid dehydratase: ilvD.
(10) (S)-3-Methyl-2-oxopentanoic acid => L-Isoleucine. L-Isoleucine + 2-Oxoglutarate <=> (S)-3-Methyl-2-oxopentanoic acid + L-Glutamate (R02199, EC 2.6.1.42). Catalysed by branched-chain amino acid aminotransferase: LPC09_14870, ilvE.

[Reaction sequence 2]
(1) 3-Methyl-2-oxobutanoic acid + Acetyl-CoA => alpha-Isopropylmalate. alpha-Isopropylmalate + CoA <=> Acetyl-CoA + 3-Methyl-2-oxobutanoic acid + H2O (R01213, EC 2.3.3.13). Catalysed by 2-isopropylmalate synthase: LPC09_18500, LPC09_21660.
(2) alpha-Isopropylmalate <=> (2R,3S)-3-Isopropylmalate. alpha-Isopropylmalate <=> 2-Isopropylmaleate + H2O (R03968, EC 4.2.1.33). Catalysed by 3-isopropylmalate/(R)-2-methylmalate dehydratase large subunit: leuC (LPC09_18490); 3-isopropylmalate/(R)-2-methylmalate dehydratase small subunit: leuD (LPC09_18485). Then: (2R,3S)-3-Isopropylmalate <=> 2-Isopropylmaleate + H2O (R04001, EC 4.2.1.33). Catalysed by 3-isopropylmalate/(R)-2-methylmalate dehydratase large subunit: leuC; 3-isopropylmalate/(R)-2-methylmalate dehydratase small subunit: leuD.
(3) (2R,3S)-3-Isopropylmalate => 4-Methyl-2-oxopentanoate. (2R,3S)-3-Isopropylmalate + NAD+ <=> (2S)-2-Isopropyl-3-oxosuccinate + NADH + H+ (R04426, EC 1.1.1.85). Catalysed by 3-isopropylmalate dehydrogenase: leuB (LPC09_18495). Then: 4-Methyl-2-oxopentanoate + CO2 <=> (2S)-2-Isopropyl-3-oxosuccinate (R01652). Non-enzymatic.

[Reaction sequence 3 (genes listed for only part of it)]
(1) Pyruvate => (R)-2-Methylmalate. Reaction R07399. No gene is listed for this step.
(2) (R)-2-Methylmalate => 2-Methylmaleate. (R)-2-Methylmalate <=> 2-Methylmaleate + H2O (R03896, EC 4.2.1.35). Catalysed by 3-isopropylmalate/(R)-2-methylmalate dehydratase large subunit: leuC; 3-isopropylmalate/(R)-2-methylmalate dehydratase small subunit: leuD.
(3) 2-Methylmaleate => D-erythro-3-Methylmalate. 2-Methylmaleate + H2O <=> D-erythro-3-Methylmalate (R03898, EC 4.2.1.35). Catalysed by 3-isopropylmalate/(R)-2-methylmalate dehydratase large subunit: leuC; 3-isopropylmalate/(R)-2-methylmalate dehydratase small subunit: leuD.
(4) D-erythro-3-Methylmalate => 2-Oxobutanoate. 2-Oxobutanoate + CO2 + NADH + H+ <=> D-erythro-3-Methylmalate + NAD+ (R00994, EC 1.1.1.85). Catalysed by 3-isopropylmalate dehydrogenase: leuB.

[Further reactions]
- L-Threonine => 2-Oxobutanoate. L-Threonine <=> 2-Oxobutanoate + Ammonia (R00996, EC 4.3.1.19). Catalysed by threonine dehydratase: ilvA (LPC09_05565), ilvA (LPC09_15480).
- 3-Methyl-2-oxobutanoic acid => L-Valine. L-Valine + H2O + NAD+ <=> 3-Methyl-2-oxobutanoic acid + Ammonia + NADH + H+ (R01434, EC 1.4.1.9). Catalysed by leucine dehydrogenase: bcd (LPC09_16865).
- (S)-3-Methyl-2-oxopentanoic acid => L-Isoleucine. L-Isoleucine + NAD+ + H2O <=> (S)-3-Methyl-2-oxopentanoic acid + Ammonia + NADH + H+ (R02196, EC 1.4.1.9). Catalysed by leucine dehydrogenase: bcd.
- L-Leucine <=> 4-Methyl-2-oxopentanoate. L-Leucine + H2O + NAD+ <=> 4-Methyl-2-oxopentanoate + Ammonia + NADH + H+ (R01088, EC 1.4.1.9). Catalysed by leucine dehydrogenase: bcd.
- L-Leucine <=> 4-Methyl-2-oxopentanoate. L-Leucine + 2-Oxoglutarate <=> 4-Methyl-2-oxopentanoate + L-Glutamate (R01090, EC 2.6.1.42). Catalysed by branched-chain amino acid aminotransferase: LPC09_14870, ilvE.

Name of this pathway: Valine, leucine and isoleucine biosynthesis - Metabacillus sp. B2-18
KEGG pathway mebz00290
Class: Metabolism > Amino acid metabolism

[Modules complete in this genome]
- Valine/isoleucine biosynthesis, pyruvate => valine / 2-oxobutanoate => isoleucine (M00019)
- Isoleucine biosynthesis, threonine => 2-oxobutanoate => isoleucine (M00570)
- Leucine biosynthesis, 2-oxoisovalerate => 2-oxoisocaproate (M00432)
